Valine, leucine and isoleucine degradation - Vibrio cyclitrophicus
KEGG pathway vcc00280
Organism: Vibrio cyclitrophicus (Prokaryotes > Bacteria > other Gammaproteobacteria > Vibrio)
The steps and any description are KEGG's general ones. This genome's genes are matched to them by orthology.
Class: Metabolism > Amino acid metabolism

## Reactions
  L-Leucine <=> 4-Methyl-2-oxopentanoate. L-Leucine + 2-Oxoglutarate <=> 4-Methyl-2-oxopentanoate + L-Glutamate (R01090, EC 2.6.1.42). Catalysed by branched-chain amino acid aminotransferase: FAZ90_15015.
  Enzyme N6-(dihydrolipoyl)lysine => Enzyme N6-(lipoyl)lysine. Enzyme N6-(dihydrolipoyl)lysine + NAD+ <=> Enzyme N6-(lipoyl)lysine + NADH + H+ (R07618, EC 1.8.1.4). Catalysed by dihydrolipoyl dehydrogenase: FAZ90_01225, lpdA (FAZ90_02820).
  2-Methylbut-2-enoyl-CoA => (2S,3S)-3-Hydroxy-2-methylbutanoyl-CoA. (2S,3S)-3-Hydroxy-2-methylbutanoyl-CoA <=> 2-Methylbut-2-enoyl-CoA + H2O (R04204, EC 4.2.1.17). Catalysed by 3-hydroxyacyl-CoA dehydrogenase / enoyl-CoA hydratase / 3-hydroxybutyryl-CoA epimerase: fadJ (FAZ90_10685); 3-hydroxyacyl-CoA dehydrogenase / enoyl-CoA hydratase / 3-hydroxybutyryl-CoA epimerase / enoyl-CoA isomerase: fadB (FAZ90_00085).
  (2S,3S)-3-Hydroxy-2-methylbutanoyl-CoA <=> 2-Methylacetoacetyl-CoA. (2S,3S)-3-Hydroxy-2-methylbutanoyl-CoA + NAD+ <=> 2-Methylacetoacetyl-CoA + NADH + H+ (R04203, EC 1.1.1.35). Catalysed by 3-hydroxyacyl-CoA dehydrogenase / enoyl-CoA hydratase / 3-hydroxybutyryl-CoA epimerase: fadJ; 3-hydroxyacyl-CoA dehydrogenase / enoyl-CoA hydratase / 3-hydroxybutyryl-CoA epimerase / enoyl-CoA isomerase: fadB.
  2-Methylacetoacetyl-CoA => Propanoyl-CoA + Acetyl-CoA. Propanoyl-CoA + Acetyl-CoA <=> CoA + 2-Methylacetoacetyl-CoA (R00927, EC 2.3.1.16). Catalysed by acetyl-CoA acyltransferase: fadA (FAZ90_00080), fadI (FAZ90_10690).
  Acetyl-CoA <=> Acetoacetyl-CoA. 2 Acetyl-CoA <=> CoA + Acetoacetyl-CoA (R00238, EC 2.3.1.16, 2.3.1.9). Catalysed by acetyl-CoA C-acetyltransferase: FAZ90_20995; acetyl-CoA acyltransferase: fadA, fadI.
  2-Methylprop-2-enoyl-CoA => (S)-3-Hydroxyisobutyryl-CoA. 2-Methylprop-2-enoyl-CoA + H2O <=> (S)-3-Hydroxyisobutyryl-CoA (R04224, EC 4.2.1.17). Catalysed by 3-hydroxyacyl-CoA dehydrogenase / enoyl-CoA hydratase / 3-hydroxybutyryl-CoA epimerase: fadJ; 3-hydroxyacyl-CoA dehydrogenase / enoyl-CoA hydratase / 3-hydroxybutyryl-CoA epimerase / enoyl-CoA isomerase: fadB.
  (S)-3-Hydroxyisobutyrate <=> (S)-Methylmalonate semialdehyde. (S)-3-Hydroxyisobutyrate + NAD+ <=> (S)-Methylmalonate semialdehyde + NADH + H+ (R05066, EC 1.1.1.31). Catalysed by 3-hydroxyisobutyrate dehydrogenase: FAZ90_18030.
  3-Methylcrotonyl-CoA <=> 3-Hydroxyisovaleryl-CoA. 3-Hydroxyisovaleryl-CoA <=> 3-Methylcrotonyl-CoA + H2O (R04137, EC 4.2.1.17). Catalysed by 3-hydroxyacyl-CoA dehydrogenase / enoyl-CoA hydratase / 3-hydroxybutyryl-CoA epimerase: fadJ; 3-hydroxyacyl-CoA dehydrogenase / enoyl-CoA hydratase / 3-hydroxybutyryl-CoA epimerase / enoyl-CoA isomerase: fadB.
  Acetoacetate => Acetoacetyl-CoA. ATP + Acetoacetate + CoA <=> AMP + Diphosphate + Acetoacetyl-CoA (R01357, EC 6.2.1.16). Catalysed by acetoacetyl-CoA synthetase: FAZ90_18065.
  L-Valine <=> 3-Methyl-2-oxobutanoic acid. L-Valine + 2-Oxoglutarate <=> 3-Methyl-2-oxobutanoic acid + L-Glutamate (R01214, EC 2.6.1.42). Catalysed by branched-chain amino acid aminotransferase: FAZ90_15015.
  L-Isoleucine <=> (S)-3-Methyl-2-oxopentanoic acid. L-Isoleucine + 2-Oxoglutarate <=> (S)-3-Methyl-2-oxopentanoic acid + L-Glutamate (R02199, EC 2.6.1.42). Catalysed by branched-chain amino acid aminotransferase: FAZ90_15015.
